Pathway: Amino sugar and nucleotide sugar metabolism - Pseudothermotoga hypogea
KEGG pathway phy00520
Organism: Pseudothermotoga hypogea (Prokaryotes > Bacteria > Thermotogota > Pseudothermotoga)
Projected from a reference pathway through KEGG orthologs, so not all of it need apply to this organism.
Only part of this genome's gene assignments is listed here.
Class: Metabolism > Glycan biosynthesis and metabolism

## UDP-MurNAc biosynthesis, Fru-6P => UDP-MurNAc (module M00995, complete in this genome)
Step 1: D-Fructose 6-phosphate => D-Glucosamine 6-phosphate. L-Glutamine + D-Fructose 6-phosphate <=> L-Glutamate + D-Glucosamine 6-phosphate (R00768, EC 2.6.1.16). Catalysed by glutamine---fructose-6-phosphate transaminase (isomerizing): AJ81_01470, AJ81_10475.
Step 2: D-Glucosamine 6-phosphate <=> alpha-D-Glucosamine 1-phosphate. alpha-D-Glucosamine 1-phosphate <=> D-Glucosamine 6-phosphate (R02060, EC 5.4.2.10). Catalysed by phosphoglucosamine mutase: glmM (AJ81_07320).
Step 3: alpha-D-Glucosamine 1-phosphate => N-Acetyl-alpha-D-glucosamine 1-phosphate. Acetyl-CoA + alpha-D-Glucosamine 1-phosphate <=> CoA + N-Acetyl-alpha-D-glucosamine 1-phosphate (R05332, EC 2.3.1.157). Catalysed by bifunctional UDP-N-acetylglucosamine pyrophosphorylase / glucosamine-1-phosphate N-acetyltransferase: glmU (AJ81_00535).
Step 4: N-Acetyl-alpha-D-glucosamine 1-phosphate => UDP-N-acetyl-alpha-D-glucosamine. UTP + N-Acetyl-alpha-D-glucosamine 1-phosphate <=> Diphosphate + UDP-N-acetyl-alpha-D-glucosamine (R00416, EC 2.7.7.23). Catalysed by bifunctional UDP-N-acetylglucosamine pyrophosphorylase / glucosamine-1-phosphate N-acetyltransferase: glmU.
Step 5: UDP-N-acetyl-alpha-D-glucosamine => UDP-N-acetyl-3-(1-carboxyvinyl)-D-glucosamine. Phosphoenolpyruvate + UDP-N-acetyl-alpha-D-glucosamine <=> UDP-N-acetyl-3-(1-carboxyvinyl)-D-glucosamine + Orthophosphate (R00660, EC 2.5.1.7). Catalysed by UDP-N-acetylglucosamine 1-carboxyvinyltransferase: AJ81_01300.
Step 6: UDP-N-acetyl-3-(1-carboxyvinyl)-D-glucosamine => UDP-N-acetylmuramate. UDP-N-acetylmuramate + NAD+ <=> UDP-N-acetyl-3-(1-carboxyvinyl)-D-glucosamine + NADH + H+ (R03191, EC 1.3.1.98). Catalysed by UDP-N-acetylmuramate dehydrogenase: AJ81_07330. Alternatively: UDP-N-acetylmuramate + NADP+ <=> UDP-N-acetyl-3-(1-carboxyvinyl)-D-glucosamine + NADPH + H+ (R03192, EC 1.3.1.98). Catalysed by UDP-N-acetylmuramate dehydrogenase: AJ81_07330.

## GDP-Man biosynthesis, Fru-6P => GDP-Man (module M01000, complete in this genome)
Step 1: D-Fructose 6-phosphate <=> D-Mannose 6-phosphate. D-Mannose 6-phosphate <=> D-Fructose 6-phosphate (R00772, EC 5.3.1.8). Catalysed by mannose-6-phosphate isomerase: AJ81_07825.
Step 2: D-Mannose 6-phosphate <=> D-Mannose 1-phosphate (R01818, EC 5.4.2.8). Catalysed by phosphomannomutase: AJ81_02140.
Step 3: D-Mannose 1-phosphate <=> GDP-mannose. GTP + D-Mannose 1-phosphate <=> Diphosphate + GDP-mannose (R00885, EC 2.7.7.13). Catalysed by mannose-1-phosphate guanylyltransferase: AJ81_01125.

## UDP-Gal biosynthesis, Gal => UDP-Gal (module M00554, complete in this genome)
Step 1: alpha-D-Galactose => alpha-D-Galactose 1-phosphate. ATP + alpha-D-Galactose <=> ADP + alpha-D-Galactose 1-phosphate (R01092, EC 2.7.1.6). Catalysed by galactokinase: AJ81_08650.
Step 2: alpha-D-Galactose 1-phosphate <=> UDP-alpha-D-galactose. UDP-glucose + alpha-D-Galactose 1-phosphate <=> D-Glucose 1-phosphate + UDP-alpha-D-galactose (R00955, EC 2.7.7.12). Catalysed by UDPglucose--hexose-1-phosphate uridylyltransferase: AJ81_04540, AJ81_08655.

## Further reactions
  1,6-Anhydro-N-acetyl-beta-muramate => N-Acetylmuramic acid 6-phosphate. ATP + 1,6-Anhydro-N-acetyl-beta-muramate + H2O <=> ADP + N-Acetylmuramic acid 6-phosphate (R12755, EC 2.7.1.170). Catalysed by anhydro-N-acetylmuramic acid kinase: AJ81_04315.
  alpha-D-Glucose => alpha-D-Glucose 6-phosphate. ATP + alpha-D-Glucose <=> ADP + alpha-D-Glucose 6-phosphate (R01786, EC 2.7.1.2). Catalysed by glucokinase: AJ81_00855.
  UDP-glucose <=> UDP-alpha-D-galactose (R00291, EC 5.1.3.2). Catalysed by UDP-glucose 4-epimerase: AJ81_01250.
  UDP-N-acetyl-alpha-D-glucosamine <=> UDP-N-acetyl-D-mannosamine (R00420, EC 5.1.3.14). Catalysed by UDP-N-acetylglucosamine 2-epimerase (non-hydrolysing): AJ81_09395.
  N-Acetyl-D-glucosamine 6-phosphate => D-Glucosamine 6-phosphate. N-Acetyl-D-glucosamine 6-phosphate + H2O <=> D-Glucosamine 6-phosphate + Acetate (R02059, EC 3.5.1.25). Catalysed by N-acetylglucosamine-6-phosphate deacetylase: AJ81_03475.
  Chitobiose => N-Acetyl-D-glucosamine. Chitobiose + H2O <=> 2 N-Acetyl-D-glucosamine (R00022, EC 3.2.1.52). Catalysed by beta-N-acetylhexosaminidase: AJ81_05080, AJ81_05230; hexosaminidase: AJ81_06960.
  N-Acetylmuramic acid 6-phosphate <=> N-Acetyl-D-glucosamine 6-phosphate. (R)-Lactate + N-Acetyl-D-glucosamine 6-phosphate <=> N-Acetylmuramic acid 6-phosphate + H2O (R08555, EC 4.2.1.126). Catalysed by N-acetylmuramic acid 6-phosphate etherase: murQ (AJ81_05085).
  alpha-D-Glucose 6-phosphate <=> beta-D-Fructose 6-phosphate (R02740, EC 5.3.1.9). Catalysed by glucose-6-phosphate isomerase: AJ81_05140.
  alpha-D-Glucose 6-phosphate <=> D-Fructose 6-phosphate (R13199, EC 5.3.1.9). Catalysed by glucose-6-phosphate isomerase: AJ81_05140.
  D-Glucose 1-phosphate <=> ADP-glucose. ATP + D-Glucose 1-phosphate <=> Diphosphate + ADP-glucose (R00948, EC 2.7.7.27). Catalysed by glucose-1-phosphate adenylyltransferase: AJ81_06745, AJ81_06750.
  D-Glucose 1-phosphate => dTDP-glucose. dTTP + D-Glucose 1-phosphate <=> Diphosphate + dTDP-glucose (R02328, EC 2.7.7.24). Catalysed by glucose-1-phosphate thymidylyltransferase: AJ81_02625.
  Arabinan => L-Arabinose. Arabinan + H2O <=> Arabinan + L-Arabinose (R01762, EC 3.2.1.55). Catalysed by alpha-L-arabinofuranosidase: AJ81_03690.

## Modules complete in this genome
  UDP-Gal biosynthesis, Gal => UDP-Gal (M00554)
  UDP-GlcNAc biosynthesis, prokaryotes, Fru-6P => UDP-GlcNAc (M00909)
  UDP-MurNAc biosynthesis, Fru-6P => UDP-MurNAc (M00995)
  GDP-Man biosynthesis, Fru-6P => GDP-Man (M01000)
